23S rRNA modification in Filifactor alocis ATCC 35896

Genome GCF_000163895.2 (Clostridia); 7 of 12 orthologous groups present.

- RlmH, 23S rRNA pseudoU1915 N3-methylase RlmH (COG1576; EC 2.1.1.177): HMPREF0389_RS08535 (WP_014263223.1, 148 aa), HMPREF0389_RS08640 (WP_014263243.1, 133 aa)
- RlmK, 23S rRNA G2069 N7-methylase RlmK or C1962 C5-methylase RlmI (COG1092; EC 2.1.1.264): HMPREF0389_RS01310 (WP_041250924.1, 287 aa)
- RlmL, 23S rRNA G2445 N2-methylase RlmL (COG0116; EC 2.1.1.173): HMPREF0389_RS00575 (WP_242821718.1, 358 aa)
- RlmN, 23S rRNA A2503 and tRNA A37 adenine C2-methylase RlmN (COG0820; EC 2.1.1.192): HMPREF0389_RS00945 (WP_014261866.1, 345 aa)
- RlhA, 23S rRNA C2501 and tRNA U34 5'-hydroxylation protein RlhA/YrrN/YrrO (COG0826): HMPREF0389_RS00640 (WP_014261808.1, 413 aa), HMPREF0389_RS02570 (WP_014262170.1, 766 aa)
- RluA, 23S rRNA- or tRNA-specific pseudouridine synthase RluA (COG0564; EC 5.4.99.28;EC 5.4.99.29): HMPREF0389_RS01190 (WP_014261914.1, 293 aa), HMPREF0389_RS01200 (WP_014261916.1, 223 aa), HMPREF0389_RS03010 (WP_014262257.1, 298 aa)
- MrnC, 23S rRNA maturation mini-RNase III (COG1939; EC 3.1.26.-): HMPREF0389_RS01795 (WP_014262033.1, 137 aa)
Not found in this genome: RlmE (COG0293), RlmF (COG3129), RlmJ (COG2961), RlmM (COG2933), YhaM (COG3481)
